# Naphthalene degradation - Virgibacillus salidurans
KEGG pathway vik00626
Organism: Virgibacillus salidurans (Prokaryotes > Bacteria > Bacilli > Virgibacillus)
The steps and any description are KEGG's general ones. This genome's genes are matched to them by orthology.
Class: Metabolism > Xenobiotics biodegradation and metabolism

Reactions
* 1-Hydroxymethylnaphthalene => 1-Naphthaldehyde. 1-Hydroxymethylnaphthalene + NAD+ <=> 1-Naphthaldehyde + NADH + H+ (R06917, EC 1.1.1.1). Catalysed by alcohol dehydrogenase: KFZ58_03980; S-(hydroxymethyl)glutathione dehydrogenase / alcohol dehydrogenase: KFZ58_02290.
* (2-Naphthyl)methanol => 2-Naphthaldehyde. (2-Naphthyl)methanol + NAD+ <=> 2-Naphthaldehyde + NADH + H+ (R06927, EC 1.1.1.1). Catalysed by alcohol dehydrogenase: KFZ58_03980; S-(hydroxymethyl)glutathione dehydrogenase / alcohol dehydrogenase: KFZ58_02290.
